Lipoprotein biosynthesis (signal peptide cleavage) in Flavisolibacter ginsengisoli DSM 18119

Class: Protein modification. Proteins placed by automatic annotation (unreviewed entries).

Other members. Genes: lspA (SAMN02745131_02419, A0A1M5AZ73)
